Pathway: Sulfur relay system - Cycloclasticus zancles
KEGG pathway cza04122
Organism: Cycloclasticus zancles (Prokaryotes > Bacteria > other Gammaproteobacteria > Cycloclasticus)
Derived from the reference map by orthology, which does not show that the pathway is active here.
Class: Genetic Information Processing > Folding, sorting and degradation

## Interactions and regulation (reference wiring, genes placed by orthology)
  iscS activates CYCME_0337 [tusA]/CYCME_0024 [tusA].
  CYCME_0337 [tusA]/CYCME_0024 [tusA] activates CYCME_2242 [tusD].
  CYCME_2242 [tusD] activates CYCME_2241 [tusC] and CYCME_2239 [tusE].
  CYCME_2239 [tusE] activates CYCME_1257 [mnmA]/CYCME_0023 [mnmA] by binding.
  CYCME_0564 [moaD]/CYCME_0308 [moaD] binds CYCME_2178 [moeB].
  CYCME_0564 [moaD]/CYCME_0308 [moaD] activates CYCME_0565 [MOCS2B].
  iscS activates CYCME_2178 [moeB].
  CYCME_2240 [tusB] activates CYCME_2241 [tusC].

## Genes
  iscS (CYCME_1167): Cysteine desulfurase [K04487; EC 2.8.1.7]
  CYCME_0337: Redox protein, regulator of disulfide bond formation [K04085; EC 2.8.1.-]
  CYCME_0024: SirA-like protein [K04085; EC 2.8.1.-]
  CYCME_2240: Sulfur relay protein TusB/DsrH [K07237]
  CYCME_2241: Sulfur relay protein TusC/DsrF [K07236]
  CYCME_2242: Intracellular sulfur oxidation protein DsrE [K07235; EC 2.8.1.-]
  CYCME_2239: Sulfurtransferase TusE [K11179; EC 2.8.1.-]
  CYCME_1257: tRNA (5-methyl aminomethyl-2-thiouridylate)-methyltransferase [K00566; EC 2.8.1.13]
  CYCME_0023: tRNA (5-methylaminomethyl-2-thiouridylate)-methyltransferase [K00566; EC 2.8.1.13]
  CYCME_0565: Molybdenum cofactor biosynthesis protein MoaE [K03635; EC 2.8.1.12]
  CYCME_0611: Molybdenum cofactor biosynthesis protein MoaA [K03639; EC 4.1.99.22]
  CYCME_0564: Molybdenum cofactor biosynthesis protein MoaD [K03636]
  CYCME_0308: Molybdopterin converting factor, small subunit [K03636]
  CYCME_2178: Dinucleotide-utilizing enzymes involved in molybdopterin and thiamine biosynthesis family 2 [K21029; EC 2.7.7.80]
  CYCME_0563: Molybdenum cofactor biosynthesis protein MoaC [K03637; EC 4.6.1.17]
  CYCME_0519: Molybdopterin biosynthesis enzyme [K03638; EC 2.7.7.75]
